Biotin metabolism in Cupriavidus cauae
Subsystem of 2608999.3 (emmamglass/ProbioticsAndWomensHealth), a genome-scale metabolic model of Cupriavidus cauae. It holds 7 reactions and 14 genes.
The model file names no subsystems; reactions are grouped by the subsystem or pathway that their identifiers have in BiGG, VMH, KEGG or MetaCyc, so a group may be only a fragment of its pathway.
Gene identifiers with a prefix, such as aasc:A4S02_03420, appear to be sequence matches in KEGG and can belong to other species.

reaction | equation | compartment | EC | gene rule | PMID
rxn16385_c: S-Adenosyl-L-Methionine:Malonyl-Coa O-Methyltransferase | Malonyl-CoA + S-Adenosyl-L-methionine <-> Malonyl-CoA methyl ester + S-Adenosyl-homocysteine | cytosol | 2.1.1.197 | eal:EAKF1_ch0693c or aasc:A4S02_03420 or hht:F506_03355 or cgd:CR3_0260 | -
rxn02297_c: 6-Carboxyhexanoyl-Coa:L-Alanine C-Carboxyhexanoyltransferase (Decarboxylating) | Pimeloyl-CoA + L-Alanine + H+ <-> 8-Amino-7-oxononanoate + CoA + CO2 | cytosol | 2.3.1.47 | reu:Reut_A0148 | -
rxn27779_c: 7,8-diaminonanoate transaminase | S-Adenosyl-L-methionine + 8-Amino-7-oxononanoate <-> S-Adenosyl-4-methylthio-2-oxobutanoate + 7-8-Diaminononanoate | cytosol | 2.6.1.62 | reh:H16_A0180 | -
rxn27785_c: 7,8-Diaminononanoate:carbon-dioxide cyclo-ligase | 7-8-Diaminononanoate + ATP + CO2 -> Dethiobiotin + ADP + Phosphate + 3 H+ | cytosol | 6.3.3.3 | sgl:SG1466 or cgd:CR3_0089 | -
rxn16573_c: Pimelyl-[Acyl-Carrier Protein] Methyl Ester Hydrolase | O-[S-(6-methoxycarbonylhexanoyl)pantetheine-4'-phosphoryl]-L-serine(1-) residue + H2O <-> 7-Hydroxy-7-oxoheptanoyl-[acyl-carrier protein] + Methanol | cytosol | 3.1.1.85 | gsu:GSU2628 or mad:HP15_3294 or idi:CWC33_04400 or phr:C6569_15060 or tcl:Tchl_2754 | -
rxn00792_c: Biotin:CoA ligase (AMP-forming) | BIOT + ATP -> Biotinyl-5-AMP + PPi | cytosol | 6.2.1.11, 6.3.4.10, 6.3.4.11 | cgd:CR3_0047 | -
rxn06864_c: Biotinyl-5'-AMP:apo-[carboxylase] ligase (AMP-forming) | Apo-[carboxylase] + Biotinyl-5-AMP <-> AMP + 2 H+ + Holo-[carboxylase] | cytosol | 6.3.4.10, 6.3.4.11, 6.3.4.15 | cgd:CR3_0047 | -

Genes: eal:EAKF1_ch0693c, aasc:A4S02_03420, hht:F506_03355, cgd:CR3_0260, reu:Reut_A0148, gsu:GSU2628, mad:HP15_3294, idi:CWC33_04400, phr:C6569_15060, tcl:Tchl_2754, cgd:CR3_0047, sgl:SG1466, cgd:CR3_0089, reh:H16_A0180